Regulon: ORGLA04G0177200 targets (part 13 of 15)
Species: Oryza glaberrima
Database: PlantRegMap

Genes with the motif in their promoter, continued:
ORGLA08G0112700, ORGLA08G0113100, ORGLA08G0113500, ORGLA08G0113600, ORGLA08G0113700, ORGLA08G0114000, ORGLA08G0114500, ORGLA08G0114600, ORGLA08G0114700, ORGLA08G0114800, ORGLA08G0114900, ORGLA08G0115000, ORGLA08G0115100, ORGLA08G0115200, ORGLA08G0115400, ORGLA08G0115700, ORGLA08G0116200, ORGLA08G0116300, ORGLA08G0116400, ORGLA08G0116500, ORGLA08G0116600, ORGLA08G0116700, ORGLA08G0116900, ORGLA08G0117000, ORGLA08G0117100,
ORGLA08G0117200, ORGLA08G0118000, ORGLA08G0118100, ORGLA08G0118200, ORGLA08G0118400, ORGLA08G0118500, ORGLA08G0118600, ORGLA08G0118800, ORGLA08G0118900, ORGLA08G0119200, ORGLA08G0119600, ORGLA08G0119700, ORGLA08G0120100, ORGLA08G0120200, ORGLA08G0120300, ORGLA08G0120400, ORGLA08G0120500, ORGLA08G0120800, ORGLA08G0120900, ORGLA08G0121100, ORGLA08G0121200, ORGLA08G0121300, ORGLA08G0121400, ORGLA08G0121600, ORGLA08G0121700,
ORGLA08G0122200, ORGLA08G0122300, ORGLA08G0122400, ORGLA08G0122500, ORGLA08G0122600, ORGLA08G0122700, ORGLA08G0123000, ORGLA08G0123200, ORGLA08G0123300, ORGLA08G0123400, ORGLA08G0123500, ORGLA08G0123700, ORGLA08G0123800, ORGLA08G0123900, ORGLA08G0124400, ORGLA08G0124600, ORGLA08G0124700, ORGLA08G0124900, ORGLA08G0125000, ORGLA08G0125300, ORGLA08G0125400, ORGLA08G0125500, ORGLA08G0125600, ORGLA08G0125700, ORGLA08G0125800,
ORGLA08G0126000, ORGLA08G0126100, ORGLA08G0126200, ORGLA08G0126300, ORGLA08G0126500, ORGLA08G0126600, ORGLA08G0126700, ORGLA08G0126800, ORGLA08G0127000, ORGLA08G0127100, ORGLA08G0127200, ORGLA08G0127300, ORGLA08G0127500, ORGLA08G0127600, ORGLA08G0127800, ORGLA08G0127900, ORGLA08G0128400, ORGLA08G0128600, ORGLA08G0128700, ORGLA08G0128900, ORGLA08G0129100, ORGLA08G0129300, ORGLA08G0129400, ORGLA08G0129500, ORGLA08G0129600,
ORGLA08G0129700, ORGLA08G0129800, ORGLA08G0129900, ORGLA08G0130000, ORGLA08G0130100, ORGLA08G0130500, ORGLA08G0130600, ORGLA08G0130700, ORGLA08G0130800, ORGLA08G0130900, ORGLA08G0131000, ORGLA08G0131100, ORGLA08G0131400, ORGLA08G0131800, ORGLA08G0131900, ORGLA08G0132300, ORGLA08G0132400, ORGLA08G0132700, ORGLA08G0133000, ORGLA08G0133100, ORGLA08G0133200, ORGLA08G0133300, ORGLA08G0133400, ORGLA08G0133500, ORGLA08G0133600,
ORGLA08G0133700, ORGLA08G0133800, ORGLA08G0133900, ORGLA08G0134100, ORGLA08G0134300, ORGLA08G0134400, ORGLA08G0134500, ORGLA08G0134700, ORGLA08G0134900, ORGLA08G0135000, ORGLA08G0135200, ORGLA08G0135300, ORGLA08G0135500, ORGLA08G0135800, ORGLA08G0135900, ORGLA08G0136200, ORGLA08G0136300, ORGLA08G0136500, ORGLA08G0136600, ORGLA08G0136700, ORGLA08G0136800, ORGLA08G0137200, ORGLA08G0137300, ORGLA08G0137400, ORGLA08G0137500,
ORGLA08G0137600, ORGLA08G0138000, ORGLA08G0138100, ORGLA08G0138400, ORGLA08G0138500, ORGLA08G0138700, ORGLA08G0138800, ORGLA08G0138900, ORGLA08G0139000, ORGLA08G0139200, ORGLA08G0139500, ORGLA08G0139700, ORGLA08G0139800, ORGLA08G0140000, ORGLA08G0140100, ORGLA08G0140200, ORGLA08G0140300, ORGLA08G0140400, ORGLA08G0140500, ORGLA08G0140700, ORGLA08G0140800, ORGLA08G0140900, ORGLA08G0141000, ORGLA08G0141100, ORGLA08G0141200,
ORGLA08G0141300, ORGLA08G0141400, ORGLA08G0141500, ORGLA08G0141600, ORGLA08G0141800, ORGLA08G0141900, ORGLA08G0142100, ORGLA08G0142200, ORGLA08G0142500, ORGLA08G0143200, ORGLA08G0143300, ORGLA08G0143500, ORGLA08G0143700, ORGLA08G0143900, ORGLA08G0144000, ORGLA08G0144100, ORGLA08G0144300, ORGLA08G0144500, ORGLA08G0144600, ORGLA08G0144700, ORGLA08G0144800, ORGLA08G0145000, ORGLA08G0145200, ORGLA08G0145700, ORGLA08G0145800,
ORGLA08G0145900, ORGLA08G0146000, ORGLA08G0146200, ORGLA08G0146300, ORGLA08G0146700, ORGLA08G0146800, ORGLA08G0146900, ORGLA08G0147100, ORGLA08G0147300, ORGLA08G0147700, ORGLA08G0148300, ORGLA08G0148400, ORGLA08G0148500, ORGLA08G0148600, ORGLA08G0149300, ORGLA08G0149500, ORGLA08G0150000, ORGLA08G0150100, ORGLA08G0150200, ORGLA08G0150400, ORGLA08G0150800, ORGLA08G0150900, ORGLA08G0151000, ORGLA08G0151100, ORGLA08G0151200,
ORGLA08G0151300, ORGLA08G0151400, ORGLA08G0151600, ORGLA08G0151700, ORGLA08G0152000, ORGLA08G0152200, ORGLA08G0152500, ORGLA08G0152700, ORGLA08G0152900, ORGLA08G0153200, ORGLA08G0153300, ORGLA08G0153500, ORGLA08G0153700, ORGLA08G0153800, ORGLA08G0154100, ORGLA08G0154500, ORGLA08G0154600, ORGLA08G0154700, ORGLA08G0154800, ORGLA08G0154900, ORGLA08G0155000, ORGLA08G0155100, ORGLA08G0155500, ORGLA08G0155600, ORGLA08G0155800,
ORGLA08G0155900, ORGLA08G0156000, ORGLA08G0156100, ORGLA08G0156600, ORGLA08G0156800, ORGLA08G0157000, ORGLA08G0157100, ORGLA08G0157300, ORGLA08G0157400, ORGLA08G0157500, ORGLA08G0157600, ORGLA08G0157700, ORGLA08G0157900, ORGLA08G0158200, ORGLA08G0158300, ORGLA08G0158400, ORGLA08G0158500, ORGLA08G0158600, ORGLA08G0158700, ORGLA08G0159000, ORGLA08G0159200, ORGLA08G0159300, ORGLA08G0159500, ORGLA08G0159800, ORGLA08G0159900,
ORGLA08G0160000, ORGLA08G0160100, ORGLA08G0160200, ORGLA08G0160400, ORGLA08G0160500, ORGLA08G0160600, ORGLA08G0160900, ORGLA08G0161200, ORGLA08G0161400, ORGLA08G0161600, ORGLA08G0161700, ORGLA08G0161800, ORGLA08G0162000, ORGLA08G0162100, ORGLA08G0162200, ORGLA08G0162600, ORGLA08G0162700, ORGLA08G0162800, ORGLA08G0162900, ORGLA08G0163400, ORGLA08G0163500, ORGLA08G0163700, ORGLA08G0163800, ORGLA08G0163900, ORGLA08G0164200,
ORGLA08G0164300, ORGLA08G0164400, ORGLA08G0164700, ORGLA08G0164800, ORGLA08G0164900, ORGLA08G0165000, ORGLA08G0165300, ORGLA08G0165400, ORGLA08G0165500, ORGLA08G0165600, ORGLA08G0165800, ORGLA08G0166200, ORGLA08G0166300, ORGLA08G0166400, ORGLA08G0166500, ORGLA08G0166600, ORGLA08G0167000, ORGLA08G0167100, ORGLA08G0167200, ORGLA08G0167400, ORGLA08G0167500, ORGLA08G0167700, ORGLA08G0167800, ORGLA08G0167900, ORGLA08G0168000,
ORGLA08G0168100, ORGLA08G0168200, ORGLA08G0168300, ORGLA08G0168500, ORGLA08G0168700, ORGLA08G0168900, ORGLA08G0169200, ORGLA08G0169400, ORGLA08G0170200, ORGLA08G0170400, ORGLA08G0170600, ORGLA08G0170700, ORGLA08G0170800, ORGLA08G0170900, ORGLA08G0171100, ORGLA08G0171300, ORGLA08G0171400, ORGLA08G0172300, ORGLA08G0172500, ORGLA08G0172600, ORGLA08G0172800, ORGLA08G0172900, ORGLA08G0173000, ORGLA08G0173200, ORGLA08G0173300,
ORGLA08G0173400, ORGLA08G0173600, ORGLA08G0173700, ORGLA08G0174000, ORGLA08G0174300, ORGLA08G0174600, ORGLA08G0174700, ORGLA08G0174800, ORGLA08G0175100, ORGLA08G0175400, ORGLA08G0175700, ORGLA08G0175800, ORGLA08G0176200, ORGLA08G0176400, ORGLA08G0176500, ORGLA08G0176900, ORGLA08G0177000, ORGLA08G0177200, ORGLA08G0177300, ORGLA08G0177400, ORGLA08G0177500, ORGLA08G0177600, ORGLA08G0177900, ORGLA08G0178000, ORGLA08G0178100,
ORGLA08G0178300, ORGLA08G0178400, ORGLA08G0178500, ORGLA08G0178700, ORGLA08G0178800, ORGLA08G0178900, ORGLA08G0179000, ORGLA08G0179100, ORGLA08G0179200, ORGLA08G0179300, ORGLA08G0179400, ORGLA08G0179600, ORGLA08G0179700, ORGLA08G0179800, ORGLA08G0179900, ORGLA08G0180100, ORGLA08G0180800, ORGLA08G0181000, ORGLA08G0181100, ORGLA08G0181300, ORGLA08G0181400, ORGLA08G0181500, ORGLA08G0181600, ORGLA08G0181700, ORGLA08G0181900,
ORGLA08G0182000, ORGLA08G0182100, ORGLA08G0182200, ORGLA08G0182400, ORGLA08G0182600, ORGLA08G0182700, ORGLA08G0182900, ORGLA08G0183000, ORGLA08G0183100, ORGLA08G0183400, ORGLA08G0183500, ORGLA08G0183700, ORGLA08G0183800, ORGLA08G0183900, ORGLA08G0184000, ORGLA08G0184100, ORGLA08G0184200, ORGLA08G0184600, ORGLA08G0184700, ORGLA08G0184800, ORGLA08G0184900, ORGLA08G0185000, ORGLA08G0185100, ORGLA08G0185300, ORGLA08G0185500,
ORGLA08G0186000, ORGLA08G0186100, ORGLA08G0186300, ORGLA08G0186500, ORGLA08G0186600, ORGLA08G0186800, ORGLA08G0186900, ORGLA08G0187100, ORGLA08G0187300, ORGLA08G0187400, ORGLA08G0187600, ORGLA08G0187700, ORGLA08G0187800, ORGLA08G0187900, ORGLA08G0188100, ORGLA08G0188600, ORGLA08G0188700, ORGLA08G0188800, ORGLA08G0189100, ORGLA08G0189200, ORGLA08G0189300, ORGLA08G0189400, ORGLA08G0189500, ORGLA08G0189700, ORGLA08G0189800,
ORGLA08G0189900, ORGLA08G0190100, ORGLA08G0190200, ORGLA08G0190400, ORGLA08G0190500, ORGLA08G0190600, ORGLA08G0190800, ORGLA08G0191000, ORGLA08G0191100, ORGLA08G0191200, ORGLA08G0191300, ORGLA08G0191500, ORGLA08G0191600, ORGLA08G0191700, ORGLA08G0191800, ORGLA08G0192100, ORGLA08G0192200, ORGLA08G0192300, ORGLA08G0192500, ORGLA08G0192600, ORGLA08G0192700, ORGLA08G0192800, ORGLA08G0192900, ORGLA08G0193000, ORGLA08G0193100,
ORGLA08G0193400, ORGLA08G0193500, ORGLA08G0193900, ORGLA08G0194000, ORGLA08G0194200, ORGLA08G0194600, ORGLA08G0194900, ORGLA08G0195400, ORGLA08G0195500, ORGLA08G0195700, ORGLA08G0195800, ORGLA08G0196400, ORGLA08G0196500, ORGLA08G0196600, ORGLA08G0196700, ORGLA08G0197100, ORGLA08G0197200, ORGLA08G0197500, ORGLA08G0197800, ORGLA08G0198600, ORGLA08G0198800, ORGLA08G0199000, ORGLA08G0199700, ORGLA08G0199800, ORGLA08G0199900,
ORGLA08G0200000, ORGLA08G0200200, ORGLA08G0200300, ORGLA08G0200400, ORGLA08G0200700, ORGLA08G0200900, ORGLA08G0201500, ORGLA08G0201800, ORGLA08G0201900, ORGLA08G0202100, ORGLA08G0202200, ORGLA08G0202600, ORGLA08G0202700, ORGLA08G0202800, ORGLA08G0202900, ORGLA08G0203100, ORGLA08G0208900, ORGLA08G0209200, ORGLA08G0209300, ORGLA08G0209500, ORGLA08G0209600, ORGLA08G0209700, ORGLA08G0210100, ORGLA08G0210400, ORGLA08G0210700,
ORGLA08G0210900, ORGLA08G0211100, ORGLA08G0211200, ORGLA08G0211300, ORGLA08G0211400, ORGLA08G0211500, ORGLA08G0211800, ORGLA08G0212000, ORGLA08G0212100, ORGLA08G0212400, ORGLA08G0212600, ORGLA08G0212800, ORGLA08G0215200, ORGLA08G0215300, ORGLA08G0215400, ORGLA08G0215600, ORGLA08G0216000, ORGLA08G0216100, ORGLA08G0216200, ORGLA08G0216400, ORGLA08G0216500, ORGLA08G0216700, ORGLA08G0216800, ORGLA08G0216900, ORGLA08G0217000,
ORGLA08G0217200, ORGLA08G0217300, ORGLA08G0217500, ORGLA08G0217900, ORGLA08G0218100, ORGLA08G0218300, ORGLA08G0218400, ORGLA08G0218600, ORGLA08G0218700, ORGLA08G0218800, ORGLA08G0219000, ORGLA08G0219100, ORGLA08G0219200, ORGLA08G0219300, ORGLA08G0219400, ORGLA08G0219600, ORGLA08G0219900, ORGLA08G0220000, ORGLA08G0220100, ORGLA08G0220200, ORGLA08G0220300, ORGLA08G0220400, ORGLA08G0220600, ORGLA08G0220900, ORGLA08G0221000,
ORGLA08G0221200, ORGLA08G0221300, ORGLA08G0221400, ORGLA08G0221900, ORGLA08G0222100, ORGLA08G0222400, ORGLA08G0222700, ORGLA08G0222800, ORGLA08G0222900, ORGLA08G0223200, ORGLA08G0223400, ORGLA08G0223600, ORGLA08G0223700, ORGLA08G0223800, ORGLA08G0224100, ORGLA08G0224200, ORGLA08G0224300, ORGLA08G0224400, ORGLA08G0224500, ORGLA08G0224700, ORGLA08G0224800, ORGLA08G0225200, ORGLA08G0225500, ORGLA08G0225700, ORGLA08G0225800,
ORGLA08G0225900, ORGLA08G0226000, ORGLA08G0226300, ORGLA08G0226400, ORGLA08G0226700, ORGLA08G0226800, ORGLA08G0227000, ORGLA08G0227100, ORGLA08G0227400, ORGLA08G0227500, ORGLA08G0227600, ORGLA08G0228000, ORGLA08G0228400, ORGLA08G0228500, ORGLA08G0228800, ORGLA08G0228900, ORGLA08G0229100, ORGLA08G0229200, ORGLA08G0229300, ORGLA08G0229400, ORGLA08G0229500, ORGLA08G0229600, ORGLA08G0229700, ORGLA08G0229800, ORGLA08G0230000,
ORGLA08G0230100, ORGLA08G0230300, ORGLA08G0230600, ORGLA08G0230700, ORGLA08G0230800, ORGLA08G0230900, ORGLA08G0231100, ORGLA08G0231200, ORGLA08G0231300, ORGLA08G0231400, ORGLA08G0231700, ORGLA08G0231800, ORGLA08G0231900, ORGLA08G0232000, ORGLA08G0232100, ORGLA08G0232300, ORGLA08G0232400, ORGLA08G0232500, ORGLA08G0232600, ORGLA08G0232800, ORGLA08G0233900, ORGLA08G0234000, ORGLA08G0234100, ORGLA08G0234200, ORGLA08G0234300,
ORGLA08G0234400, ORGLA08G0234800, ORGLA08G0234900, ORGLA08G0235000, ORGLA08G0235200, ORGLA08G0235400, ORGLA08G0236000, ORGLA08G0236200, ORGLA08G0236400, ORGLA08G0236500, ORGLA08G0236700, ORGLA08G0237100, ORGLA09G0000400, ORGLA09G0000500, ORGLA09G0000600, ORGLA09G0000700, ORGLA09G0000800, ORGLA09G0001100, ORGLA09G0001300, ORGLA09G0001400, ORGLA09G0001500, ORGLA09G0001900, ORGLA09G0002300, ORGLA09G0002700, ORGLA09G0003500,
ORGLA09G0003800, ORGLA09G0004000, ORGLA09G0004100, ORGLA09G0004200, ORGLA09G0004400, ORGLA09G0004500, ORGLA09G0004600, ORGLA09G0004700, ORGLA09G0004900, ORGLA09G0005200, ORGLA09G0005400, ORGLA09G0005500, ORGLA09G0006400, ORGLA09G0006500, ORGLA09G0006600, ORGLA09G0006700, ORGLA09G0006800, ORGLA09G0006900, ORGLA09G0007300, ORGLA09G0007400, ORGLA09G0007500, ORGLA09G0007800, ORGLA09G0008300, ORGLA09G0008700, ORGLA09G0009200,
ORGLA09G0009300, ORGLA09G0009400, ORGLA09G0009500, ORGLA09G0009700, ORGLA09G0009800, ORGLA09G0010100, ORGLA09G0010600, ORGLA09G0010800, ORGLA09G0011200, ORGLA09G0011300, ORGLA09G0011400, ORGLA09G0011700, ORGLA09G0012600, ORGLA09G0012700, ORGLA09G0013000, ORGLA09G0013100, ORGLA09G0013200, ORGLA09G0013400, ORGLA09G0013700, ORGLA09G0013800, ORGLA09G0014000, ORGLA09G0014200, ORGLA09G0014400, ORGLA09G0014600, ORGLA09G0014800,
ORGLA09G0014900, ORGLA09G0015200, ORGLA09G0015700, ORGLA09G0016200, ORGLA09G0016400, ORGLA09G0016500, ORGLA09G0016600, ORGLA09G0016900, ORGLA09G0017200, ORGLA09G0017500, ORGLA09G0017600, ORGLA09G0018600, ORGLA09G0018900, ORGLA09G0019000, ORGLA09G0019300, ORGLA09G0019600, ORGLA09G0020100, ORGLA09G0020200, ORGLA09G0020500, ORGLA09G0020800, ORGLA09G0021200, ORGLA09G0021300, ORGLA09G0021900, ORGLA09G0022000, ORGLA09G0022300,
ORGLA09G0022400, ORGLA09G0022500, ORGLA09G0022600, ORGLA09G0022900, ORGLA09G0023000, ORGLA09G0023200, ORGLA09G0023300, ORGLA09G0023400, ORGLA09G0023500, ORGLA09G0023700, ORGLA09G0024100, ORGLA09G0024200, ORGLA09G0024500, ORGLA09G0024800, ORGLA09G0024900, ORGLA09G0025000, ORGLA09G0025100, ORGLA09G0025600, ORGLA09G0026200, ORGLA09G0026300, ORGLA09G0026800, ORGLA09G0027000, ORGLA09G0027100, ORGLA09G0027400, ORGLA09G0027500,
ORGLA09G0027900, ORGLA09G0028300, ORGLA09G0028400, ORGLA09G0028800, ORGLA09G0028900, ORGLA09G0029500, ORGLA09G0029700, ORGLA09G0029900, ORGLA09G0030100, ORGLA09G0030200, ORGLA09G0030400, ORGLA09G0030500, ORGLA09G0030600, ORGLA09G0030800, ORGLA09G0031200, ORGLA09G0031700, ORGLA09G0032000, ORGLA09G0032600, ORGLA09G0032700, ORGLA09G0033100, ORGLA09G0033200, ORGLA09G0033300, ORGLA09G0033400, ORGLA09G0033600, ORGLA09G0033800,
ORGLA09G0033900, ORGLA09G0034000, ORGLA09G0034200, ORGLA09G0034400, ORGLA09G0034500, ORGLA09G0034600, ORGLA09G0034700, ORGLA09G0035100, ORGLA09G0035200, ORGLA09G0035400, ORGLA09G0035800, ORGLA09G0036100, ORGLA09G0036300, ORGLA09G0036600, ORGLA09G0036800, ORGLA09G0036900, ORGLA09G0037000, ORGLA09G0037200, ORGLA09G0037300, ORGLA09G0037500, ORGLA09G0037700, ORGLA09G0038100, ORGLA09G0038200, ORGLA09G0038500, ORGLA09G0039200,
ORGLA09G0039300, ORGLA09G0039700, ORGLA09G0039900, ORGLA09G0040000, ORGLA09G0040100, ORGLA09G0040200, ORGLA09G0040300, ORGLA09G0040400, ORGLA09G0040500, ORGLA09G0040600, ORGLA09G0040700, ORGLA09G0040800, ORGLA09G0040900, ORGLA09G0041100, ORGLA09G0041200, ORGLA09G0041700, ORGLA09G0041800, ORGLA09G0042000, ORGLA09G0042300, ORGLA09G0042400, ORGLA09G0042800, ORGLA09G0043000, ORGLA09G0043800, ORGLA09G0044200, ORGLA09G0044400,
ORGLA09G0044500, ORGLA09G0045000, ORGLA09G0045300, ORGLA09G0045400, ORGLA09G0045500, ORGLA09G0046400, ORGLA09G0046600, ORGLA09G0046700, ORGLA09G0047400, ORGLA09G0047600, ORGLA09G0048000, ORGLA09G0048100, ORGLA09G0048400, ORGLA09G0048500, ORGLA09G0049100, ORGLA09G0049600, ORGLA09G0050100, ORGLA09G0050900, ORGLA09G0051100, ORGLA09G0051200, ORGLA09G0051800, ORGLA09G0052000, ORGLA09G0052700, ORGLA09G0052800, ORGLA09G0052900,
ORGLA09G0053200, ORGLA09G0053500, ORGLA09G0053700, ORGLA09G0053800, ORGLA09G0054100, ORGLA09G0054200, ORGLA09G0054300, ORGLA09G0054500, ORGLA09G0054700, ORGLA09G0054900, ORGLA09G0055000, ORGLA09G0055700, ORGLA09G0055800, ORGLA09G0055900, ORGLA09G0056400, ORGLA09G0056500, ORGLA09G0056700, ORGLA09G0056800, ORGLA09G0057000, ORGLA09G0057200, ORGLA09G0057300, ORGLA09G0057500, ORGLA09G0057600, ORGLA09G0057700, ORGLA09G0057800,
ORGLA09G0058000, ORGLA09G0058100, ORGLA09G0058400, ORGLA09G0058500, ORGLA09G0058600, ORGLA09G0058700, ORGLA09G0058800, ORGLA09G0058900, ORGLA09G0059100, ORGLA09G0059200, ORGLA09G0059300, ORGLA09G0059400, ORGLA09G0059500, ORGLA09G0059600, ORGLA09G0060000, ORGLA09G0060200, ORGLA09G0060400, ORGLA09G0060500, ORGLA09G0060600, ORGLA09G0060700, ORGLA09G0060900, ORGLA09G0061200, ORGLA09G0061400, ORGLA09G0061600, ORGLA09G0061800,
ORGLA09G0061900, ORGLA09G0062100, ORGLA09G0062200, ORGLA09G0062400, ORGLA09G0062500, ORGLA09G0062600, ORGLA09G0062700, ORGLA09G0062800, ORGLA09G0063100, ORGLA09G0063300, ORGLA09G0063600, ORGLA09G0063700, ORGLA09G0063900, ORGLA09G0064100, ORGLA09G0064300, ORGLA09G0065200, ORGLA09G0065400, ORGLA09G0065500, ORGLA09G0065700, ORGLA09G0065800, ORGLA09G0065900, ORGLA09G0066400, ORGLA09G0066600, ORGLA09G0067100, ORGLA09G0067300,
ORGLA09G0067400, ORGLA09G0067500, ORGLA09G0067600, ORGLA09G0067800, ORGLA09G0068000, ORGLA09G0068100, ORGLA09G0068300, ORGLA09G0068400, ORGLA09G0068600, ORGLA09G0069200, ORGLA09G0069400, ORGLA09G0069600, ORGLA09G0069700, ORGLA09G0069800, ORGLA09G0070100, ORGLA09G0070200, ORGLA09G0070300, ORGLA09G0070400, ORGLA09G0071200, ORGLA09G0071300, ORGLA09G0071400, ORGLA09G0071700, ORGLA09G0071800, ORGLA09G0072100, ORGLA09G0072200,
ORGLA09G0072300, ORGLA09G0072600, ORGLA09G0072700, ORGLA09G0072800, ORGLA09G0073000, ORGLA09G0073100, ORGLA09G0073300, ORGLA09G0073500, ORGLA09G0074000, ORGLA09G0074100, ORGLA09G0074200, ORGLA09G0074300, ORGLA09G0074400, ORGLA09G0074600, ORGLA09G0074800, ORGLA09G0075100, ORGLA09G0075400, ORGLA09G0075500, ORGLA09G0075600, ORGLA09G0075700, ORGLA09G0075800, ORGLA09G0075900, ORGLA09G0076000, ORGLA09G0076200, ORGLA09G0076300,
ORGLA09G0076400, ORGLA09G0076500, ORGLA09G0076700, ORGLA09G0076800, ORGLA09G0077000, ORGLA09G0077200, ORGLA09G0077400, ORGLA09G0077500, ORGLA09G0077600, ORGLA09G0077700, ORGLA09G0078000, ORGLA09G0078100, ORGLA09G0078200, ORGLA09G0078300, ORGLA09G0078400, ORGLA09G0078500, ORGLA09G0078700, ORGLA09G0078800, ORGLA09G0079200, ORGLA09G0079300, ORGLA09G0079400, ORGLA09G0079500, ORGLA09G0079600, ORGLA09G0079700, ORGLA09G0079800,
ORGLA09G0080200, ORGLA09G0080700, ORGLA09G0080800, ORGLA09G0081100, ORGLA09G0081200, ORGLA09G0081700, ORGLA09G0081800, ORGLA09G0082100, ORGLA09G0082200, ORGLA09G0082600, ORGLA09G0082900, ORGLA09G0083000, ORGLA09G0083100, ORGLA09G0083300, ORGLA09G0083500, ORGLA09G0083700, ORGLA09G0083800, ORGLA09G0083900, ORGLA09G0084000, ORGLA09G0084600, ORGLA09G0084900, ORGLA09G0085000, ORGLA09G0085100, ORGLA09G0085400, ORGLA09G0085500,
ORGLA09G0085700, ORGLA09G0085800, ORGLA09G0086000, ORGLA09G0086400, ORGLA09G0086600, ORGLA09G0086700, ORGLA09G0087000, ORGLA09G0087100, ORGLA09G0087300, ORGLA09G0087400, ORGLA09G0087600, ORGLA09G0087700, ORGLA09G0087900, ORGLA09G0088200, ORGLA09G0088300, ORGLA09G0088400, ORGLA09G0088600, ORGLA09G0088700, ORGLA09G0088800, ORGLA09G0088900, ORGLA09G0089000, ORGLA09G0089300, ORGLA09G0089400, ORGLA09G0089500, ORGLA09G0089800,
ORGLA09G0089900, ORGLA09G0090000, ORGLA09G0090100, ORGLA09G0090400, ORGLA09G0090800, ORGLA09G0090900, ORGLA09G0091000, ORGLA09G0091100, ORGLA09G0091200, ORGLA09G0092100, ORGLA09G0092200, ORGLA09G0092400, ORGLA09G0092500, ORGLA09G0092900, ORGLA09G0093500, ORGLA09G0093700, ORGLA09G0093800, ORGLA09G0094100, ORGLA09G0094200, ORGLA09G0094300, ORGLA09G0094700, ORGLA09G0094800, ORGLA09G0095000, ORGLA09G0095100, ORGLA09G0095200,
ORGLA09G0095300, ORGLA09G0095400, ORGLA09G0095500, ORGLA09G0095600, ORGLA09G0095700, ORGLA09G0095900, ORGLA09G0096000, ORGLA09G0096200, ORGLA09G0096300, ORGLA09G0096400, ORGLA09G0096600, ORGLA09G0097200, ORGLA09G0097300, ORGLA09G0097500, ORGLA09G0098000, ORGLA09G0098200, ORGLA09G0098300, ORGLA09G0098400, ORGLA09G0098500, ORGLA09G0098600, ORGLA09G0098900, ORGLA09G0099100, ORGLA09G0099300, ORGLA09G0099400, ORGLA09G0099500,
ORGLA09G0099800, ORGLA09G0100200, ORGLA09G0100400, ORGLA09G0100500, ORGLA09G0100600, ORGLA09G0100800, ORGLA09G0100900, ORGLA09G0101200, ORGLA09G0101300, ORGLA09G0101400, ORGLA09G0101600, ORGLA09G0101700, ORGLA09G0101800, ORGLA09G0101900, ORGLA09G0102000, ORGLA09G0102200, ORGLA09G0102300, ORGLA09G0102500, ORGLA09G0102600, ORGLA09G0102700, ORGLA09G0102900, ORGLA09G0103600, ORGLA09G0103700, ORGLA09G0104400, ORGLA09G0104500,
ORGLA09G0104700, ORGLA09G0104800, ORGLA09G0105200, ORGLA09G0105300, ORGLA09G0105400, ORGLA09G0105700, ORGLA09G0105800, ORGLA09G0105900, ORGLA09G0106000, ORGLA09G0106100, ORGLA09G0106200, ORGLA09G0106300, ORGLA09G0106400, ORGLA09G0106500, ORGLA09G0106600, ORGLA09G0106700, ORGLA09G0106800, ORGLA09G0106900, ORGLA09G0107000, ORGLA09G0107100, ORGLA09G0107200, ORGLA09G0107500, ORGLA09G0107700, ORGLA09G0107800, ORGLA09G0108000,
ORGLA09G0108100, ORGLA09G0108200, ORGLA09G0108300, ORGLA09G0108400, ORGLA09G0108600, ORGLA09G0108800, ORGLA09G0109200, ORGLA09G0109300, ORGLA09G0109700, ORGLA09G0109900, ORGLA09G0110000, ORGLA09G0110100, ORGLA09G0110200, ORGLA09G0110400, ORGLA09G0111000, ORGLA09G0111100, ORGLA09G0111300, ORGLA09G0111400, ORGLA09G0111700, ORGLA09G0112000, ORGLA09G0112100, ORGLA09G0112400, ORGLA09G0112600, ORGLA09G0112900, ORGLA09G0113000,
ORGLA09G0113100, ORGLA09G0113200, ORGLA09G0113300, ORGLA09G0113400, ORGLA09G0114000, ORGLA09G0114100, ORGLA09G0114200, ORGLA09G0114300, ORGLA09G0114400, ORGLA09G0114500, ORGLA09G0114600, ORGLA09G0114700, ORGLA09G0114800, ORGLA09G0114900, ORGLA09G0115100, ORGLA09G0115200, ORGLA09G0115400, ORGLA09G0115500, ORGLA09G0115600, ORGLA09G0115700, ORGLA09G0115800, ORGLA09G0116000, ORGLA09G0116200, ORGLA09G0116300, ORGLA09G0116400,
ORGLA09G0116500, ORGLA09G0116700, ORGLA09G0116800, ORGLA09G0117000, ORGLA09G0117300, ORGLA09G0117600, ORGLA09G0117800, ORGLA09G0117900, ORGLA09G0118200, ORGLA09G0118300, ORGLA09G0118400, ORGLA09G0118500, ORGLA09G0118600, ORGLA09G0118700, ORGLA09G0118800, ORGLA09G0118900, ORGLA09G0119100, ORGLA09G0119200, ORGLA09G0119300, ORGLA09G0119400, ORGLA09G0119500, ORGLA09G0119600, ORGLA09G0119800, ORGLA09G0119900, ORGLA09G0120200,
ORGLA09G0120300, ORGLA09G0120400, ORGLA09G0120500, ORGLA09G0120700, ORGLA09G0120900, ORGLA09G0121000, ORGLA09G0121100, ORGLA09G0121200, ORGLA09G0121300, ORGLA09G0121400, ORGLA09G0121600, ORGLA09G0121700, ORGLA09G0121900, ORGLA09G0122000, ORGLA09G0122100, ORGLA09G0122200, ORGLA09G0122400, ORGLA09G0122800, ORGLA09G0123000, ORGLA09G0123100, ORGLA09G0123400, ORGLA09G0123700, ORGLA09G0123800, ORGLA09G0123900, ORGLA09G0124200,
ORGLA09G0124300, ORGLA09G0124500, ORGLA09G0124700, ORGLA09G0124800, ORGLA09G0124900, ORGLA09G0125000, ORGLA09G0125200, ORGLA09G0125500, ORGLA09G0125800, ORGLA09G0126000, ORGLA09G0126100, ORGLA09G0126200, ORGLA09G0126500, ORGLA09G0126600, ORGLA09G0126700, ORGLA09G0126800, ORGLA09G0127000, ORGLA09G0127100, ORGLA09G0127300, ORGLA09G0127400, ORGLA09G0127600, ORGLA09G0127700, ORGLA09G0128000, ORGLA09G0128100, ORGLA09G0128200,
ORGLA09G0128300, ORGLA09G0128500, ORGLA09G0128700, ORGLA09G0128800, ORGLA09G0128900, ORGLA09G0129100, ORGLA09G0129200, ORGLA09G0129300, ORGLA09G0129500, ORGLA09G0129600, ORGLA09G0129800, ORGLA09G0129900, ORGLA09G0130000, ORGLA09G0130100, ORGLA09G0130300, ORGLA09G0130500, ORGLA09G0130600, ORGLA09G0130700, ORGLA09G0131300, ORGLA09G0131400, ORGLA09G0131600, ORGLA09G0131700, ORGLA09G0132000, ORGLA09G0132100, ORGLA09G0132200,
ORGLA09G0132300, ORGLA09G0132500, ORGLA09G0132700, ORGLA09G0132900, ORGLA09G0133000, ORGLA09G0133300, ORGLA09G0133700, ORGLA09G0133800, ORGLA09G0133900, ORGLA09G0134000, ORGLA09G0134100, ORGLA09G0134200, ORGLA09G0134300, ORGLA09G0134400, ORGLA09G0134500, ORGLA09G0134800, ORGLA09G0134900, ORGLA09G0135100, ORGLA09G0135200, ORGLA09G0135300, ORGLA09G0135400, ORGLA09G0135600, ORGLA09G0135700, ORGLA09G0135800, ORGLA09G0136000,
ORGLA09G0136100, ORGLA09G0136300, ORGLA09G0136600, ORGLA09G0136700, ORGLA09G0136800, ORGLA09G0136900, ORGLA09G0137000, ORGLA09G0137300, ORGLA09G0137500, ORGLA09G0137700, ORGLA09G0137800, ORGLA09G0137900, ORGLA09G0138000, ORGLA09G0138300, ORGLA09G0138400, ORGLA09G0138500, ORGLA09G0138700, ORGLA09G0138800, ORGLA09G0138900, ORGLA09G0139000, ORGLA09G0139200, ORGLA09G0139300, ORGLA09G0139400, ORGLA09G0139600, ORGLA09G0139700,
ORGLA09G0140000, ORGLA09G0140200, ORGLA09G0140400, ORGLA09G0140600, ORGLA09G0140900, ORGLA09G0141000, ORGLA09G0141300, ORGLA09G0141400, ORGLA09G0141600, ORGLA09G0141900, ORGLA09G0142000, ORGLA09G0142100, ORGLA09G0142300, ORGLA09G0142400, ORGLA09G0142600, ORGLA09G0142800, ORGLA09G0142900, ORGLA09G0143000, ORGLA09G0143100, ORGLA09G0143200, ORGLA09G0143300, ORGLA09G0143400, ORGLA09G0143700, ORGLA09G0143800, ORGLA09G0143900,
ORGLA09G0144000, ORGLA09G0144100, ORGLA09G0144200, ORGLA09G0144300, ORGLA09G0144400, ORGLA09G0144500, ORGLA09G0144600, ORGLA09G0144700, ORGLA09G0144800, ORGLA09G0145000, ORGLA09G0145100, ORGLA09G0145300, ORGLA09G0145400, ORGLA09G0145800, ORGLA09G0147500, ORGLA09G0147800, ORGLA09G0147900, ORGLA09G0148000, ORGLA09G0148100, ORGLA09G0148300, ORGLA09G0148400, ORGLA09G0148500, ORGLA09G0148900, ORGLA09G0149200, ORGLA09G0150200,
ORGLA09G0150400, ORGLA09G0150700, ORGLA09G0150800, ORGLA09G0150900, ORGLA09G0151000, ORGLA09G0151200, ORGLA09G0151500, ORGLA09G0151600, ORGLA09G0151900, ORGLA09G0152000, ORGLA09G0152100, ORGLA09G0152300, ORGLA09G0152400, ORGLA09G0152500, ORGLA09G0152800, ORGLA09G0152900, ORGLA09G0153200, ORGLA09G0153400, ORGLA09G0153500, ORGLA09G0153700, ORGLA09G0153800, ORGLA09G0154000, ORGLA09G0154100, ORGLA09G0154300, ORGLA09G0154400,
ORGLA09G0154500, ORGLA09G0154600, ORGLA09G0155400, ORGLA09G0155500, ORGLA09G0155600, ORGLA09G0155700, ORGLA09G0155800, ORGLA09G0156000, ORGLA09G0156200, ORGLA09G0156300, ORGLA09G0156400, ORGLA09G0156500, ORGLA09G0157300, ORGLA09G0157400, ORGLA09G0157500, ORGLA09G0157600, ORGLA09G0157700, ORGLA09G0157900, ORGLA09G0158000, ORGLA09G0158100, ORGLA09G0158200, ORGLA09G0158400, ORGLA09G0158600, ORGLA09G0158800, ORGLA09G0158900,
ORGLA09G0159400, ORGLA09G0159900, ORGLA09G0160100, ORGLA09G0160200, ORGLA09G0160500, ORGLA09G0160600, ORGLA09G0160900, ORGLA09G0161000, ORGLA09G0161400, ORGLA09G0161500, ORGLA09G0161800, ORGLA09G0162000, ORGLA09G0162100, ORGLA09G0162200, ORGLA09G0162300, ORGLA09G0162400, ORGLA09G0162500, ORGLA09G0162800, ORGLA09G0162900, ORGLA09G0163000, ORGLA09G0163100, ORGLA09G0163200, ORGLA09G0163500, ORGLA09G0163600, ORGLA09G0163700,
ORGLA09G0164000, ORGLA09G0164100, ORGLA09G0164200, ORGLA09G0164500, ORGLA09G0164600, ORGLA09G0164900, ORGLA09G0165100, ORGLA09G0165200, ORGLA09G0165400, ORGLA09G0165500, ORGLA09G0165800, ORGLA09G0166000, ORGLA09G0166300, ORGLA09G0166400, ORGLA09G0166600, ORGLA09G0166700, ORGLA09G0166800, ORGLA09G0166900, ORGLA09G0167100, ORGLA09G0167300, ORGLA09G0167600, ORGLA09G0167900, ORGLA09G0168600, ORGLA09G0168700, ORGLA09G0168800,
ORGLA09G0169600, ORGLA09G0169900, ORGLA09G0170300, ORGLA09G0170700, ORGLA09G0170800, ORGLA09G0170900, ORGLA09G0171000, ORGLA09G0171100, ORGLA09G0171300, ORGLA09G0171600, ORGLA09G0171800, ORGLA09G0172000, ORGLA09G0172200, ORGLA09G0172300, ORGLA09G0172400, ORGLA09G0172500, ORGLA09G0172800, ORGLA09G0173000, ORGLA09G0173500, ORGLA09G0173700, ORGLA09G0173900, ORGLA09G0174000, ORGLA09G0174400, ORGLA09G0174900, ORGLA09G0175100
